spermine and spermidine degradation I

Organism: Prunus persica
Source: PpersicaCyc enzyme list, placed on PMN pathways by enzyme name (computationally predicted pathway/genome database)

Reaction steps:
1. acetyl-CoA + spermine => N1-acetylspermine + coenzyme A + H+ (EC 2.3.1.57; RXN-9939)
   no enzyme is linked to this step in the database
2. N1-acetylspermine + dioxygen + H2O => spermidine + 3-acetamidopropanal + hydrogen peroxide (EC 1.5.3.13; RXN-9940)
   no enzyme is linked to this step in the database
3. spermine + dioxygen + H2O => spermidine + 3-aminopropanal + hydrogen peroxide (EC 1.5.3.17, 1.5.3.16; RXN-9015)
   enzyme: spermine oxidase, encoded by Prupe.2G020100, Prupe.2G208600, Prupe.1G356300, Prupe.4G188600, Prupe.3G013800, Prupe.7G209800, Prupe.3G179900, Prupe.1G370000
4. acetyl-CoA + spermidine => N1-acetylspermidine + H+ + coenzyme A (EC 2.3.1.57; SPERMACTRAN-RXN)
   enzyme: diamine N-acetyltransferase, encoded by Prupe.1G016400, Prupe.1G016500, Prupe.1G016700, Prupe.1G016600
   follows step 2
5. N1-acetylspermidine + dioxygen + H2O => putrescine + 3-acetamidopropanal + hydrogen peroxide (EC 1.5.3.13, 1.5.3.17; RXN-12091)
   enzyme: N1-acetylspermidine oxidase, encoded by Prupe.2G020100, Prupe.2G208600, Prupe.1G356300, Prupe.4G188600, Prupe.3G013800, Prupe.7G209800, Prupe.3G179900, Prupe.1G370000

Genes (12): Prupe.2G020100, Prupe.2G208600, Prupe.1G356300, Prupe.4G188600, Prupe.3G013800, Prupe.7G209800, Prupe.3G179900, Prupe.1G370000, Prupe.1G016400, Prupe.1G016500, Prupe.1G016700, Prupe.1G016600

Identifier: PWY-6117
Synonyms: polyamine degradation I
Pathway class: Spermine and Spermidine Degradation
Expected taxonomic range: Opisthokonta; Apicomplexa
References: PMID 13678416, 16756494, 15221502, 17371265

Summary (from the reference record of this pathway):
General Background Polyamines such as spermine and spermidine are required for normal cellular function through their interaction with cellular macromolecules. They are critical regulators of cell growth, differentiation and death. Their metabolism is complex and many mechanisms regulate their levels to maintain polyamine homeostasis, including transcriptional, translational and post-translational regulation. Polyamine research has been of particular interest in the development of drugs to treat parasitic infections and cancer. Polyamines are found in all forms of life with the exception of the Methanobacteriales and Halobacteriales orders of archaea. In eukaryotic cells, the three polyamines spermine, spermidine and putrescine are biosynthesized from L-arginine (via L-ornithine) and L-methionine (see pathways spermine biosynthesis, spermidine biosynthesis I and putrescine biosynthesis III). Their degradation has been described as a retroconversion (or counter-conversion) of the biosynthetic process. Reviewed in [PMID 13678416] and [PMID 16756494]. Also see putrescine degradation III. About This Pathway In mammalian cells, the main mechanism for spermine and spermidine degradation involves the use of acetyl-CoA to convert them to N1-acetylated derivatives in the cytosol (a rate-limiting, or regulatory step) controlled by the inducible enzyme spermidine/spermine N1-acetyltransferase. This is followed by oxidation of the N1-acetylated derivatives in perosxisomes by a peroxisomal polyamine oxidase that has a preference for acetylated substrates. In addition, a cytosolic spermine oxidase degrades spermine to spermidine. The 3-aminopropanal formed in this reaction is an intermediate in β-alanine biosynthesis (see β-alanine biosynthesis I and β-alanine biosynthesis). The metabolic fate of 3-acetamidopropanal is unclear, although it may be metabolized within peroxisomes by aldehyde and alcohol dehydrogenases and may give rise to β-alanine via EC 3.5.1.21 (reviewed in [PMID 15221502]). Hydrogen peroxide may be degraded by peroxisomal catalase. In addition to their retroconversion to spermidine or putrescine, the N1-acetylated derivatives are also be exported from normal cells into the extracellular environment, as is putrescine. However, they are found in high concentration inside cancer cells, which links altered polyamine metabolism with carcinogenesis. This is an active field of research. The direct conversion of spermine to spermidine without acetylation, via spermine oxidase, is a more recent discovery and its significance to polyamine metabolism is under investigation. Reviewed in [PMID 13678416, 16756494] and [PMID 17371265].
